A KEGG organism pathway
Organism: Marmota marmota marmota (Alpine marmot) (Eukaryotes > Animals > Mammals > Rodents)
The steps and any description are KEGG's general ones. This genome's genes are matched to them by orthology.

Interactions and regulation (reference wiring, genes placed by orthology):
  Key: -> activation, -| inhibition, => induced expression, =| repressed expression, --- binding, -+- dissociation, ..> indirect effect, -/- lost interaction, ... state change.
  Mdm2/107153032 [MDM2]/107158442 [MDM2] -| Tp53
  Crebbp/Ep300 -| Tp53
  Psmc1/107142327 [PSMC1] -| Rb1

Genes:
  Pkm (107137969): pyruvate kinase PKM isoform X1 [K00873; EC 2.7.1.40]
  Pik3cb (107143149): phosphatidylinositol 4,5-bisphosphate 3-kinase catalytic subunit beta isoform isoform X1 [K00922; EC 2.7.1.153]
  Pik3ca (107149519): phosphatidylinositol 4,5-bisphosphate 3-kinase catalytic subunit alpha isoform [K00922; EC 2.7.1.153]
  Pik3cd (107155522): phosphatidylinositol 4,5-bisphosphate 3-kinase catalytic subunit delta isoform isoform X1 [K00922; EC 2.7.1.153]
  Cdk1 (107158222): cyclin-dependent kinase 1 [K02087; EC 2.7.11.22, 2.7.11.23]
  Cdk4 (107140113): cyclin-dependent kinase 4 [K02089; EC 2.7.11.22]
  Cdk6 (107160066): cyclin-dependent kinase 6 [K02091; EC 2.7.11.22]
  Atp6v0d2 (107142302): V-type H+-transporting ATPase subunit d [K02146]
  Atp6v0d1 (107150988): V-type H+-transporting ATPase subunit d [K02146]
  Bad (107135974): bcl2-associated agonist of cell death [K02158]
  Bax (107151268): apoptosis regulator BAX isoform X1 [K02159]
  Casp3 (107142678): caspase-3 isoform X1 [K02187; EC 3.4.22.56]
  107158031: caspase-3-like [K02187; EC 3.4.22.56]
  Cdk2 (107140193): cyclin-dependent kinase 2 isoform X1 [K02206; EC 2.7.11.22]
  Chek1 (107153495): serine/threonine-protein kinase Chk1 [K02216; EC 2.7.11.1]
  Polb (107159645): DNA polymerase beta [K02330; EC 2.7.7.7, 4.2.99.-]
  Nfkb1 (107141352): nuclear factor NF-kappa-B p105 subunit isoform X1 [K02580]
  Pik3r1 (107139438): phosphatidylinositol 3-kinase regulatory subunit alpha isoform X2 [K02649]
  Pik3r3 (107141811): phosphatidylinositol 3-kinase regulatory subunit gamma [K02649]
  Pik3r2 (107145061): phosphatidylinositol 3-kinase regulatory subunit beta [K02649]
  Hras (107157108): GTPase HRas isoform X1 [K02833]
  107142327: 26S proteasome regulatory subunit T2 [K03062]
  Psmc1 (107149837): 26S proteasome regulatory subunit 4 [K03062]
  Tbpl2 (107138299): TATA box-binding protein-like 2 isoform X1 [K03120]
  Tbp (107153083): TATA-box-binding protein [K03120]
  Tbpl1 (107155540): TATA box-binding protein-like 1 [K03120]
  Gtf2a1l (107137295): transcription initiation factor TFIIA large subunit [K03122]
  Gtf2a1 (107149707): transcription initiation factor TFIIA large subunit [K03122]
  Gtf2a2 (107138058): transcription initiation factor TFIIA small subunit [K03123]
  Gtf2b (107158261): transcription initiation factor TFIIB [K03124]
  Gtf2e1 (107143259): transcription initiation factor TFIIE subunit alpha [K03136]
  Gtf2e2 (107155359): transcription initiation factor TFIIE subunit beta [K03137]
  Gtf2h1 (107158166): transcription initiation factor TFIIH subunit 1 [K03141]
  Gtf2h2c (107139423): transcription initiation factor TFIIH subunit 2 [K03142]
  Gtf2h3 (107156381): transcription initiation factor TFIIH subunit 3 [K03143]
  Gtf2h4 (107160463): transcription initiation factor TFIIH subunit 4 [K03144]
  Ltbr (107154971): lymphotoxin beta receptor TNFR superfamily member 3 [K03159]
  Tradd (107151005): tumor necrosis factor receptor type 1-associated DEATH domain protein [K03171]
  Traf1 (107152135): TNF receptor-associated factor 1 isoform X1 [K03172]
  Traf2 (107159171): TNF receptor-associated factor 2 isoform X2 [K03173; EC 2.3.2.27]
  Traf3 (107150805): TNF receptor-associated factor 3 isoform X1 [K03174]
  Cdc20 (107141863): cell division cycle 20, cofactor of APC complex [K03363]
  Skp2 (107151118): S-phase kinase-associated protein 2 isoform X2 [K03875]
  Ccr3 (107145601): C-C chemokine receptor type 3 [K04178]
  Ccr4 (107145526): C-C chemokine receptor type 4 [K04179]
  Ccr5 (107145420): C-C chemokine receptor type 5 [K04180]
  Ccr8 (107145604): C-C chemokine receptor type 8 [K04183]
  107135580: cAMP-dependent protein kinase catalytic subunit beta [K04345; EC 2.7.11.11]
  Prkaca (107144974): cAMP-dependent protein kinase catalytic subunit alpha [K04345; EC 2.7.11.11]
  Prkacb (107158295): cAMP-dependent protein kinase catalytic subunit beta isoform X1 [K04345; EC 2.7.11.11]
  Grb2 (107157785): growth factor receptor-bound protein 2 [K04364]
  Mapk3 (107146562): mitogen-activated protein kinase 3 [K04371; EC 2.7.11.24]
  Mapk1 (107154676): mitogen-activated protein kinase 1 [K04371; EC 2.7.11.24]
  Atf4 (107155865): cyclic AMP-dependent transcription factor ATF-4 [K04374]
  Srf (107143638): serum response factor [K04378]
  Rac1 (107155970): ras-related C3 botulinum toxin substrate 1 isoform X2 [K04392]
  Cdc42 (107142153): cell division control protein 42 homolog isoform X2 [K04393]
  Casp8 (107138607): caspase-8 isoform X1 [K04398; EC 3.4.22.61]
  Mapkapk2 (107140607): LOW QUALITY PROTEIN: MAP kinase-activated protein kinase 2 [K04443; EC 2.7.11.1]
  Jun (107141712): transcription factor Jun [K04448]
  Atf2 (107136939): LOW QUALITY PROTEIN: cyclic AMP-dependent transcription factor ATF-2 [K04450]
  Tp53 (107158007): cellular tumor antigen p53 [K04451]
  Nfkb2 (107149833): nuclear factor NF-kappa-B p100 subunit isoform X3 [K04469]
  Crebbp (107146666): CREB-binding protein isoform X1 [K04498; EC 2.3.1.48]
  Ep300 (107155853): histone acetyltransferase p300 isoform X1 [K04498; EC 2.3.1.48]
  Ccnd1 (107156886): G1/S-specific cyclin-D1 [K04503]
  107142324: transforming protein RhoA-like [K04513]
  Rhoa (107143485): transforming protein RhoA [K04513]
  107153326: transforming protein RhoA-like [K04513]
  Rbl1 (107138308): retinoblastoma-like protein 1 [K04681]
  107147875: cyclin-dependent kinase inhibitor 2A-like [K04685]
  Stat3 (107150570): signal transducer and activator of transcription 3 isoform X1 [K04692]
  Irf9 (107147728): interferon regulatory factor 9 [K04693]
  Nfkbia (107143750): NF-kappa-B inhibitor alpha [K04734]
  Rela (107156942): transcription factor p65 [K04735]
  Il6st (107151880): interleukin-6 receptor subunit beta [K05060]
  Irf3 (107151239): interferon regulatory factor 3 isoform X1 [K05411]
  Actn1 (107146396): alpha-actinin-1 isoform X2 [K05699]
  Actn4 (107151490): alpha-actinin-4 isoform X3 [K05699]
  Pxn (107158669): paxillin [K05760]
  Gsn (107152128): gelsolin [K05768]
  Scin (107152613): gelsolin [K05768]
  Lyn (107142398): tyrosine-protein kinase Lyn isoform X1 [K05854; EC 2.7.10.2]
  Syk (107157604): tyrosine-protein kinase SYK isoform X1 [K05855; EC 2.7.10.2]
  Creb1 (107138645): cyclic AMP-responsive element-binding protein 1 isoform X2 [K05870]
  Rbpj (107139166): recombining binding protein suppressor of hairless [K06053]
  Rbpjl (107158431): recombining binding protein suppressor of hairless [K06053]
  Kat2b (107149584): histone acetyltransferase KAT2B [K06062; EC 2.3.1.48]
  Kat2a (107150694): histone acetyltransferase KAT2A [K06062; EC 2.3.1.48]
  Snw1 (107149620): SNW domain-containing protein 1 [K06063]
  Hdac1 (107142001): histone deacetylase 1 [K06067; EC 3.5.1.98]
  Hdac2 (107154686): histone deacetylase 2 [K06067; EC 3.5.1.98]
  Rb1 (107141039): retinoblastoma-associated protein isoform X2 [K06618]
  107147876: cyclin-dependent kinase 4 inhibitor B-like [K06621]
  Cdkn1b (107152676): cyclin-dependent kinase inhibitor 1B [K06624]
  Cdkn1a (107143854): cyclin-dependent kinase inhibitor 1 [K06625]
  Ccne2 (107142513): G1/S-specific cyclin-E2 isoform X1 [K06626]
  Ccne1 (107151531): G1/S-specific cyclin-E1 isoform X2 [K06626]
  Ccna2 (107136738): cyclin-A2 isoform X1 [K06627]
  Ccna1 (107140851): cyclin-A1 [K06627]
  Ywhae (107155135): 14-3-3 protein epsilon [K06630]
  Mdm2 (107139728): E3 ubiquitin-protein ligase Mdm2 [K06643; EC 2.3.2.27]
  107153032: E3 ubiquitin-protein ligase Mdm2-like [K06643; EC 2.3.2.27]
  107158442: LOW QUALITY PROTEIN: E3 ubiquitin-protein ligase Mdm2-like [K06643; EC 2.3.2.27]
  Mad1l1 (107156007): mitotic spindle assembly checkpoint protein MAD1 [K06679]
  107134844: MHC class I antigen [K06751]
  107143586: MHC class I antigen [K06751]
  107143708: MHC class I antigen [K06751]
  107143771: MHC class I antigen [K06751]
  107160418: MHC class I antigen [K06751]
  107160421: MHC class I antigen [K06751]
  107160437: MHC class I antigen [K06751]
  107160471: MHC class I antigen [K06751]
  107160568: MHC class I antigen [K06751]
  107160834: MHC class I antigen [K06751]
  107160869: MHC class I antigen [K06751]
  125617671: MHC class I antigen [K06751]
  Ikbkg (107160284): NF-kappa-B essential modulator isoform X3 [K07210]
  Kras (107152729): GTPase KRas isoform X1 [K07827]
  Nras (107156178): GTPase NRas [K07828]
  Rasa2 (107143146): Ras GTPase-activating protein 2 [K08053]
  Hpn (107151680): serine protease hepsin [K08665; EC 3.4.21.106]
  Creb5 (107146134): cyclic AMP-responsive element-binding protein 5 isoform X2 [K09047]
  Creb3l1 (107135791): cyclic AMP-responsive element-binding protein 3-like protein 1 isoform X3 [K09048]
  Creb3 (107147808): cyclic AMP-responsive element-binding protein 3 [K09048]
  Creb3l2 (107149021): cyclic AMP-responsive element-binding protein 3-like protein 2 [K09048]
  Creb3l4 (107156760): cyclic AMP-responsive element-binding protein 3-like protein 4 isoform X1 [K09048]
  Atf6b (107143753): cyclic AMP-dependent transcription factor ATF-6 beta isoform X1 [K09049]
  Rel (107137264): c-Rel proto-oncogene protein [K09254]
  Irf7 (107157099): interferon regulatory factor 7 [K09447]
  Dnaja3 (107146656): DnaJ homolog subfamily A member 3 [K09504]
  Traf5 (107140575): TNF receptor-associated factor 5 isoform X2 [K09849]
  Pmaip1 (125617707): phorbol-12-myristate-13-acetate-induced protein 1 [K10131]
  Ccnd2 (107154990): G1/S-specific cyclin-D2 [K10151]
  Ccnd3 (107143908): G1/S-specific cyclin-D3 isoform X2 [K10152]
  Ube3a (107137884): ubiquitin-protein ligase E3A isoform X1 [K10587; EC 2.3.2.26]
  Ddb1 (107135889): DNA damage-binding protein 1 [K10610]
  Ubr4 (107142188): E3 ubiquitin-protein ligase UBR4 isoform X11 [K10691; EC 2.3.2.27]
  Jak1 (107141689): tyrosine-protein kinase JAK1 isoform X1 [K11217; EC 2.7.10.2]
  Jak3 (107145057): tyrosine-protein kinase JAK3 isoform X1 [K11218; EC 2.7.10.2]
  Stat5a (107150571): signal transducer and activator of transcription 5A isoform X1 [K11223]
  107150572: signal transducer and activator of transcription 5B isoform X1 [K11224]
  107149354: histone H2B type 1-K [K11252]
  107149355: histone H2B type 1-C/E/F/G/I [K11252]
  107149356: histone H2B type 1-C/E/F/G/I [K11252]
  107156861: histone H2B type 2-E isoform X1 [K11252]
  107156863: histone H4 [K11254]
  125615615: histone H4 [K11254]
  Hdac3 (107142117): histone deacetylase 3 [K11404; EC 3.5.1.98]
  Hdac4 (107138435): histone deacetylase 4 isoform X1 [K11406; EC 3.5.1.98]
  Hdac5 (107150525): histone deacetylase 5 isoform X1 [K11406; EC 3.5.1.98]
  Hdac6 (107159831): histone deacetylase 6 isoform X1 [K11407; EC 3.5.1.98]
  Hdac7 (107148574): histone deacetylase 7 isoform X7 [K11408; EC 3.5.1.98]
  Hdac9 (107152628): histone deacetylase 9 isoform X1 [K11409; EC 3.5.1.98]
  107150114: histone deacetylase 11 isoform X1 [K11418; EC 3.5.1.98]
  Ddx3x (107144200): ATP-dependent RNA helicase DDX3X isoform X1 [K11594; EC 5.6.2.7]
  107158746: ATP-dependent RNA helicase DDX3X-like [K11594; EC 5.6.2.7]
  Chd4 (107154956): chromodomain-helicase-DNA-binding protein 4 [K11643; EC 5.6.2.-]
  Usp7 (107146629): ubiquitin carboxyl-terminal hydrolase 7 isoform X2 [K11838; EC 3.4.19.12]
  Dlg1 (107143219): disks large homolog 1 isoform X13 [K12076]
  Egr2 (107158232): early growth response protein 2 [K12496]
  Egr3 (107153923): early growth response protein 3 [K12497]
  Hnrnpk (107159473): heterogeneous nuclear ribonucleoprotein K [K12886]
  Bak1 (107143808): bcl-2 homologous antagonist/killer [K14021]
  Vdac3 (107159648): voltage-dependent anion-selective channel protein 3 isoform X1 [K15041]
  Vac14 (107150919): vacuole morphology and inheritance protein 14 [K15305]
  Ranbp1 (107154734): Ran-binding protein 1 [K15306]
  Sp100 (107138770): nuclear body protein Sp100 [K15413]
  Snd1 (107144517): staphylococcal nuclease domain-containing protein 1 [K15979]
  Scrib (107142812): protein scribble homolog [K16175]
  Eif2ak2 (107137355): interferon-induced, double-stranded RNA-activated protein kinase isoform X1 [K16195; EC 2.7.11.1]
  Ywhab (107136476): 14-3-3 protein beta/theta/zeta [K16197]
  Ywhaq (107137508): 14-3-3 protein beta/theta/zeta [K16197]
  107139604: 14-3-3 protein beta/theta/zeta [K16197]
  Ywhaz (107142838): 14-3-3 protein beta/theta/zeta [K16197]
  107150205: 14-3-3 protein beta/theta/zeta [K16197]
  Ywhag (107147053): 14-3-3 protein gamma/eta [K16198]
  Ywhah (107158493): 14-3-3 protein gamma/eta [K16198]
  Rbl2 (107144869): retinoblastoma-like protein 2 [K16332]
  Hdac10 (107160245): polyamine deacetylase HDAC10 [K18671; EC 3.5.1.98]

The pathway described above: Viral carcinogenesis - Marmota marmota marmota (Alpine marmot)
KEGG pathway mmma05203
Class: Human Diseases > Cancer: overview
